One subsystem of Gut microbiome atlas model msp_0397, a genome-scale metabolic model of unclassified Lachnospiraceae (metagenomic species pangenome msp_0397): 5 reactions.
The model file names no subsystems; reactions are grouped by the subsystem or pathway that their identifiers have in BiGG, VMH, KEGG or MetaCyc, so a group may be only a fragment of its pathway.

1. 1D-myo-Inositol 3-phosphate phosphahydrolase, EC 3.1.3.25
   H2O + Inositol 3-phosphate → Phosphate + H+ + L-Inositol  (cytosol)

2. dTTP:alpha-D-glucose-1-phosphate thymidylyltransferase, EC 2.7.7.24, 2.7.7.33
   Glucose-1-phosphate + TTP ⇌ PPi + dTDPglucose  (cytosol)

3. dTDPglucose 4,6-hydro-lyase, EC 4.2.1.46
   dTDPglucose → H2O + dTDP-4-oxo-6-deoxy-D-glucose  (cytosol)

4. dTDP-4-dehydro-6-deoxy-D-glucose 3,5-epimerase, EC 5.1.3.13
   dTDP-4-oxo-6-deoxy-D-glucose ⇌ dTDP-4-oxo-L-rhamnose  (cytosol)

5. dTDP-6-deoxy-L-mannose:NADP+ 4-oxidoreductase, EC 1.1.1.133
   NADPH + H+ + dTDP-4-oxo-L-rhamnose → NADP + dTDP-rhamnose  (cytosol)

Subsystem: Streptomycin biosynthesis